# Glycolysis / Gluconeogenesis - Paenibacillus larvae
KEGG pathway plv00010
Organism: Paenibacillus larvae (Prokaryotes > Bacteria > Bacilli > Paenibacillus)
Derived from the reference map by orthology, which does not show that the pathway is active here.
Class: Metabolism > Carbohydrate metabolism

Glycolysis is the process of converting glucose into pyruvate and generating small amounts of ATP (energy) and NADH (reducing power). It is a central pathway that produces important precursor metabolites: six-carbon compounds of glucose-6P and fructose-6P and three-carbon compounds of glycerone-P, glyceraldehyde-3P, glycerate-3P, phosphoenolpyruvate, and pyruvate. Acetyl-CoA, another important precursor metabolite, is produced by oxidative decarboxylation of pyruvate. When the enzyme genes of this pathway are examined in completely sequenced genomes, the reaction steps of three-carbon compounds from glycerone-P to pyruvate form a conserved core module, which is found in almost all organisms and which sometimes contains operon structures in bacterial genomes. Gluconeogenesis is a synthesis pathway of glucose from noncarbohydrate precursors. It is essentially a reversal of glycolysis with minor variations of alternative paths.

## Glycolysis (Embden-Meyerhof pathway), glucose => pyruvate (module M00001, complete in this genome)
1) alpha-D-Glucose => alpha-D-Glucose 6-phosphate. ATP + alpha-D-Glucose <=> ADP + alpha-D-Glucose 6-phosphate (R01786, EC 2.7.1.2). Catalysed by glucokinase: ERIC2_c02460, ERIC2_c15840, ERIC2_c30370.
2) alpha-D-Glucose 6-phosphate <=> D-Fructose 6-phosphate (R13199, EC 5.3.1.9). Catalysed by glucose-6-phosphate isomerase: pgi (ERIC2_c37170).
3) D-Fructose 6-phosphate => D-Fructose 1,6-bisphosphate. ATP + D-Fructose 6-phosphate <=> ADP + D-Fructose 1,6-bisphosphate (R00756, EC 2.7.1.11). Catalysed by 6-phosphofructokinase 1: pfkA (ERIC2_c11750).
4) D-Fructose 1,6-bisphosphate <=> Glycerone phosphate + D-Glyceraldehyde 3-phosphate (R01068, EC 4.1.2.13). Catalysed by fructose-bisphosphate aldolase, class II: fba (ERIC2_c38990).
5) Glycerone phosphate <=> D-Glyceraldehyde 3-phosphate. D-Glyceraldehyde 3-phosphate <=> Glycerone phosphate (R01015, EC 5.3.1.1). Catalysed by triosephosphate isomerase (TIM): tpiA (ERIC2_c02610).
6) D-Glyceraldehyde 3-phosphate <=> 3-Phospho-D-glyceroyl phosphate. D-Glyceraldehyde 3-phosphate + Orthophosphate + NAD+ <=> 3-Phospho-D-glyceroyl phosphate + NADH + H+ (R01061, EC 1.2.1.12, 1.2.1.59). Catalysed by glyceraldehyde 3-phosphate dehydrogenase (phosphorylating): gap (ERIC2_c02590); glyceraldehyde-3-phosphate dehydrogenase (NAD(P)+) (phosphorylating): gapB (ERIC2_c06130). Alternatively: D-Glyceraldehyde 3-phosphate + Orthophosphate + NADP+ <=> 3-Phospho-D-glyceroyl phosphate + NADPH + H+ (R01063, EC 1.2.1.59). Catalysed by glyceraldehyde-3-phosphate dehydrogenase (NAD(P)+) (phosphorylating): gapB.
7) 3-Phospho-D-glyceroyl phosphate <=> 3-Phospho-D-glycerate. ATP + 3-Phospho-D-glycerate <=> ADP + 3-Phospho-D-glyceroyl phosphate (R01512, EC 2.7.2.3). Catalysed by phosphoglycerate kinase: pgk (ERIC2_c02600).
8) 3-Phospho-D-glycerate <=> 2-Phospho-D-glycerate. 2-Phospho-D-glycerate <=> 3-Phospho-D-glycerate (R01518, EC 5.4.2.11, 5.4.2.12). Catalysed by 2,3-bisphosphoglycerate-dependent phosphoglycerate mutase: gpmA1 (ERIC2_c17380), gpmA2 (ERIC2_c18920); 2,3-bisphosphoglycerate-independent phosphoglycerate mutase: gpmI (ERIC2_c02620); 2,3-bisphosphoglycerate-dependent phosphoglycerate mutase: phoE (ERIC2_c13790).
9) 2-Phospho-D-glycerate <=> Phosphoenolpyruvate. 2-Phospho-D-glycerate <=> Phosphoenolpyruvate + H2O (R00658, EC 4.2.1.11). Catalysed by enolase 1/2/3: eno (ERIC2_c02630).
10) Phosphoenolpyruvate => Pyruvate. ATP + Pyruvate <=> ADP + Phosphoenolpyruvate (R00200, EC 2.7.1.40). Catalysed by pyruvate kinase: pyk (ERIC2_c34270).

## Pyruvate oxidation, pyruvate => acetyl-CoA (module M00307, complete in this genome)
1) Pyruvate + Thiamin diphosphate => 2-(alpha-Hydroxyethyl)thiamine diphosphate. Pyruvate + Thiamin diphosphate <=> 2-(alpha-Hydroxyethyl)thiamine diphosphate + CO2 (R00014, EC 1.2.4.1). Catalysed by pyruvate dehydrogenase E1 component subunit alpha: pdhA1 (ERIC2_c09450); pyruvate dehydrogenase E1 component subunit beta: pdhB1 (ERIC2_c09460).
2) 2-(alpha-Hydroxyethyl)thiamine diphosphate + Enzyme N6-(lipoyl)lysine <=> [Dihydrolipoyllysine-residue acetyltransferase] S-acetyldihydrolipoyllysine + Thiamin diphosphate (R03270, EC 1.2.4.1). Catalysed by pyruvate dehydrogenase E1 component subunit alpha: pdhA1; pyruvate dehydrogenase E1 component subunit beta: pdhB1.
3) [Dihydrolipoyllysine-residue acetyltransferase] S-acetyldihydrolipoyllysine <=> Acetyl-CoA + Enzyme N6-(dihydrolipoyl)lysine. Acetyl-CoA + Enzyme N6-(dihydrolipoyl)lysine <=> CoA + [Dihydrolipoyllysine-residue acetyltransferase] S-acetyldihydrolipoyllysine (R02569, EC 2.3.1.12). Catalysed by pyruvate dehydrogenase E2 component (dihydrolipoyllysine-residue acetyltransferase): pdhC1 (ERIC2_c09470).
- Alternative to steps 1-3: Pyruvate => Acetyl-CoA. Pyruvate + CoA + NAD+ <=> Acetyl-CoA + CO2 + NADH + H+ (R00209, EC 1.2.1.104). Catalysed by pyruvate dehydrogenase E1 component subunit alpha: pdhA1; pyruvate dehydrogenase E1 component subunit beta: pdhB1; dihydrolipoyl dehydrogenase: pdhD1 (ERIC2_c09480), pdhD2 (ERIC2_c09900), bfmBC (ERIC2_c12550); pyruvate dehydrogenase E2 component (dihydrolipoyllysine-residue acetyltransferase): pdhC1. Alternatively: 2 Reduced ferredoxin + Acetyl-CoA + CO2 + 2 H+ <=> 2 Oxidized ferredoxin + Pyruvate + CoA (R01196, EC 1.2.7.1, 1.2.7.11). Catalysed by pyruvate ferredoxin oxidoreductase alpha subunit: porA (ERIC2_c40420); pyruvate ferredoxin oxidoreductase gamma subunit: porC (ERIC2_c40430); 2-oxoglutarate/2-oxoacid ferredoxin oxidoreductase subunit alpha: korA (ERIC2_c20850); 2-oxoglutarate/2-oxoacid ferredoxin oxidoreductase subunit beta: korB (ERIC2_c20840).
4) Enzyme N6-(dihydrolipoyl)lysine <=> Enzyme N6-(lipoyl)lysine. Enzyme N6-(dihydrolipoyl)lysine + NAD+ <=> Enzyme N6-(lipoyl)lysine + NADH + H+ (R07618, EC 1.8.1.4). Catalysed by dihydrolipoyl dehydrogenase: pdhD1, pdhD2, bfmBC.

## Further reactions
- D-Fructose 1,6-bisphosphate => D-Fructose 6-phosphate. D-Fructose 1,6-bisphosphate + H2O <=> D-Fructose 6-phosphate + Orthophosphate (R00762, EC 3.1.3.11). Catalysed by fructose-1,6-bisphosphatase II: glpX (ERIC2_c11920).
- beta-D-Glucose => beta-D-Glucose 6-phosphate. ATP + beta-D-Glucose <=> ADP + beta-D-Glucose 6-phosphate (R01600, EC 2.7.1.2). Catalysed by glucokinase: ERIC2_c02460, ERIC2_c15840, ERIC2_c30370.
- alpha-D-Glucose 6-phosphate <=> beta-D-Glucose 6-phosphate (R02739, EC 5.3.1.9). Catalysed by glucose-6-phosphate isomerase: pgi.
- alpha-D-Glucose 6-phosphate <=> beta-D-Fructose 6-phosphate (R02740, EC 5.3.1.9). Catalysed by glucose-6-phosphate isomerase: pgi.
- Pyruvate <=> Phosphoenolpyruvate. ATP + Pyruvate + Orthophosphate <=> AMP + Phosphoenolpyruvate + Diphosphate (R00206, EC 2.7.9.1). Catalysed by pyruvate, orthophosphate dikinase: ppdK (ERIC2_c19720).
- Acetate => Acetyl-CoA. ATP + Acetate + CoA <=> AMP + Diphosphate + Acetyl-CoA (R00235, EC 6.2.1.1). Catalysed by acetyl-CoA synthetase: acsA (ERIC2_c23040).
- Acetaldehyde <=> Acetate. Acetaldehyde + NAD+ + H2O <=> Acetate + NADH + H+ (R00710, EC 1.2.1.3). Catalysed by aldehyde dehydrogenase (NAD+): dhaS (ERIC2_c20610).
- (S)-Lactate <=> Pyruvate. (S)-Lactate + NAD+ <=> Pyruvate + NADH + H+ (R00703, EC 1.1.1.27). Catalysed by L-lactate dehydrogenase: ldhP (ERIC2_c28890).
- Ethanol <=> Acetaldehyde. Ethanol + NAD+ <=> Acetaldehyde + NADH + H+ (R00754, EC 1.1.1.1). Catalysed by acetaldehyde dehydrogenase / alcohol dehydrogenase: adhE2 (ERIC2_c25340).
- D-Glucose 1-phosphate <=> alpha-D-Glucose 6-phosphate (R00959, EC 5.4.2.2). Catalysed by phosphoglucomutase: pgcA (ERIC2_c00790).
- D-Glucose => alpha-D-Glucose 6-phosphate. Protein N(pi)-phospho-L-histidine + D-Glucose <=> Protein histidine + alpha-D-Glucose 6-phosphate (R02738, EC 2.7.1.199). Catalysed by sugar PTS system EIIA component: ERIC2_c33910; maltose/glucose PTS system EIICB component: ptsG2 (ERIC2_c19170), malX2 (ERIC2_c31450); glucose PTS system EIICBA or EIICB component: ptsG1 (ERIC2_c16290), gamP (ERIC2_c23120), ptsG3 (ERIC2_c37260).
- Salicin => Salicin 6-phosphate. Protein N(pi)-phospho-L-histidine + Salicin <=> Protein histidine + Salicin 6-phosphate (R04394, EC 2.7.1.-). Catalysed by sugar PTS system EIIA component: ERIC2_c33910.
- Salicin 6-phosphate => beta-D-Glucose 6-phosphate. Salicin 6-phosphate + H2O <=> Salicyl alcohol + beta-D-Glucose 6-phosphate (R05134, EC 3.2.1.86). Catalysed by 6-phospho-beta-glucosidase: ERIC2_c07560.
- Arbutin => Arbutin 6-phosphate. Protein N(pi)-phospho-L-histidine + Arbutin <=> Protein histidine + Arbutin 6-phosphate (R05132, EC 2.7.1.-). Catalysed by sugar PTS system EIIA component: ERIC2_c33910.
- Arbutin 6-phosphate => beta-D-Glucose 6-phosphate. Arbutin 6-phosphate + H2O <=> Hydroquinone + beta-D-Glucose 6-phosphate (R05133, EC 3.2.1.86). Catalysed by 6-phospho-beta-glucosidase: ERIC2_c07560.

## Modules complete in this genome
- Glycolysis, core module involving three-carbon compounds (M00002)
- Glycolysis (Embden-Meyerhof pathway), glucose => pyruvate (M00001)
- Pyruvate oxidation, pyruvate => acetyl-CoA (M00307)
